Organism: Nyssa sinensis. Proteins placed by automatic annotation (unreviewed entries).

Sub-pathway: (S)-dihydroorotate from bicarbonate
Step 1 of 3: carbamoyl-phosphate synthase (ammonia) (EC 6.3.4.16). Genes: F0562_021823 (A0A5J5BPD6)
  hydrogencarbonate + NH4(+) + 2 ATP = carbamoyl phosphate + 2 ADP + phosphate + 2 H(+) [RHEA:18029]
Step 1 of 3: carbamoyl-phosphate synthase (glutamine-hydrolyzing) (EC 6.3.5.5); carbamoyl-phosphate synthase (ammonia) (EC 6.3.4.16). Genes: F0562_001187 (A0A5J5C272)
  hydrogencarbonate + L-glutamine + 2 ATP + H2O = carbamoyl phosphate + L-glutamate + 2 ADP + phosphate + 2 H(+) [RHEA:18633]
  hydrogencarbonate + NH4(+) + 2 ATP = carbamoyl phosphate + 2 ADP + phosphate + 2 H(+) [RHEA:18029]
Step 2 of 3: aspartate carbamoyltransferase (EC 2.1.3.2). Genes: F0562_010065 (A0A5J5A1J3), F0562_008765 (A0A5J5AB93)
  carbamoyl phosphate + L-aspartate = N-carbamoyl-L-aspartate + phosphate + H(+) [RHEA:20013]
Step 3 of 3: dihydroorotase (EC 3.5.2.3). Genes: F0562_008430 (A0A5J5AAB4)
  (S)-dihydroorotate + H2O = N-carbamoyl-L-aspartate + H(+) [RHEA:24296]

Sub-pathway: orotate from (S)-dihydroorotate (quinone route)
Step 1 of 1: dihydroorotate dehydrogenase (quinone) (EC 1.3.5.2). Genes: F0562_033612 (A0A5J5AEA1), F0562_030491 (A0A5J5AYZ7)
  (S)-dihydroorotate + a quinone = orotate + a quinol [RHEA:30187]

Sub-pathway: UMP from orotate
Step 2 of 2: orotidine-5'-phosphate decarboxylase (EC 4.1.1.23); orotate phosphoribosyltransferase (EC 2.4.2.10). Genes: F0562_026994 (A0A5J5B3M5)
  orotidine 5'-phosphate + H(+) = UMP + CO2 [RHEA:11596]
  orotidine 5'-phosphate + diphosphate = orotate + 5-phospho-alpha-D-ribose 1-diphosphate [RHEA:10380]

Not placed at a step:
Other members. Genes: F0562_008128 (A0A5J5A8N3)

Pathway: UMP biosynthesis via de novo pathway (pyrimidine metabolism) in Nyssa sinensis.
